One subsystem of EMBL GEMs Altererythrobacter epoxidivorans CGMCC 1 7731, a genome-scale metabolic model of Altererythrobacter epoxidivorans CGMCC 1 7731: 50 reactions and 21 genes.
The model file names no subsystems; reactions are grouped by the subsystem or pathway that their identifiers have in BiGG, VMH, KEGG or MetaCyc, so a group may be only a fragment of its pathway.

1. 2 Phosphoglycolate transport inout via proton symport
   H+ [extracellular space] + 2-Phosphoglycolate [extracellular space] <=> 2-Phosphoglycolate [cytosol] + H+ [cytosol]

2. L arabinitol transport via passive diffusion
   L Arabinitol [extracellular space] <=> L Arabinitol [cytosol]

3. Acetoin transport via ABC system
   ATP [cytosol] + H2O [cytosol] + R Acetoin [extracellular space] => ADP [cytosol] + H+ [cytosol] + Phosphate [cytosol] + R Acetoin [cytosol]

4. Agmatine/putrescine antiporter (periplasm)
   Putrescine [cytosol] + Agmatine [periplasm] <=> Agmatine [cytosol] + Putrescine [periplasm]

5. L-arabinose transport via ABC system, EC 3.6.3.17
   ATP [cytosol] + H2O [cytosol] + L-Arabinose [extracellular space] => ADP [cytosol] + L-Arabinose [cytosol] + H+ [cytosol] + Phosphate [cytosol]

6. L-arabinose transport via proton symport
   L-Arabinose [extracellular space] + H+ [extracellular space] <=> L-Arabinose [cytosol] + H+ [cytosol]
   Genes: WP_061922161.1

7. L aspartate reversible transport via proton symport
   L-Aspartate [extracellular space] + H+ [extracellular space] <=> L-Aspartate [cytosol] + H+ [cytosol]
   Genes: WP_061921889.1

8. Cadmium transport out via ABC system, EC 3.6.3.46
   ATP [cytosol] + Cadmium [cytosol] + H2O [cytosol] => ADP [cytosol] + H+ [cytosol] + Phosphate [cytosol] + Cadmium [extracellular space]
   Genes: WP_083440011.1

9. Cadminum transport out via antiport
   Cadmium [cytosol] + H+ [extracellular space] + Potassium [extracellular space] => H+ [cytosol] + Potassium [cytosol] + Cadmium [extracellular space]
   Genes: WP_061926042.1

10. Citrate transport in via Mn complex
   Citrate [extracellular space] + H+ [extracellular space] + Mn2+ [extracellular space] => Citrate [cytosol] + H+ [cytosol] + Mn2+ [cytosol]

11. Citrate transport in via Ni complex
   Citrate [extracellular space] + H+ [extracellular space] + Nickel [extracellular space] => Citrate [cytosol] + H+ [cytosol] + Nickel [cytosol]

12. Citrate transport in via Co complex
   Citrate [extracellular space] + Co2+ [extracellular space] + H+ [extracellular space] => Citrate [cytosol] + Co2+ [cytosol] + H+ [cytosol]

13. COAt
   CoA [extracellular space] <=> CoA [cytosol]

14. Cytidine transport in via proton symport
   Cytidine [extracellular space] + H+ [extracellular space] => Cytidine [cytosol] + H+ [cytosol]
   Genes: WP_061926446.1

15. Diacetyl transport out via proton antiport
   H+ [extracellular space] + Diacetyl [cytosol] => H+ [cytosol] + Diacetyl [extracellular space]

16. D-alanine transport via proton symport
   D-Alanine [extracellular space] + H+ [extracellular space] <=> D-Alanine [cytosol] + H+ [cytosol]
   Genes: WP_061926414.1

17. D-serine transport via proton symport
   H+ [extracellular space] + D-Serine [extracellular space] <=> H+ [cytosol] + D-Serine [cytosol]
   Genes: WP_061926414.1

18. Iron (II) transport via ABC system
   ATP [cytosol] + H2O [cytosol] + Fe2+ [extracellular space] => ADP [cytosol] + Fe2+ [cytosol] + H+ [cytosol] + Phosphate [cytosol]
   Genes: WP_061925717.1

19. Folate transport via proton simport
   H+ [extracellular space] + Folate [extracellular space] <=> H+ [cytosol] + Folate [cytosol]

20. Fructose transport via ATP transporter
   ATP [cytosol] + H2O [cytosol] + D-Fructose [extracellular space] => ADP [cytosol] + D-Fructose [cytosol] + H+ [cytosol] + Phosphate [cytosol]

21. D-fructose transport via PEP:Pyr PTS
   Phosphoenolpyruvate [cytosol] + D-Fructose [extracellular space] => D-Fructose 1-phosphate [cytosol] + Pyruvate [cytosol]
   Genes: WP_061926963.1

22. Fumarate reversible transport via symport
   Fumarate [extracellular space] + H+ [extracellular space] <=> Fumarate [cytosol] + H+ [cytosol]
   Genes: WP_061921689.1

23. Glucose 1 phosphate transport via phosphate antiport
   2 Phosphate [cytosol] + D-Glucose 1-phosphate [extracellular space] => D-Glucose 1-phosphate [cytosol] + 2 Phosphate [extracellular space]

24. D galactose transport in via proton symport
   D-Galactose [extracellular space] + H+ [extracellular space] => D-Galactose [cytosol] + H+ [cytosol]
   Genes: WP_061926830.1

25. D-galacturonate transport via proton symport, reversible
   D-Galacturonate [extracellular space] + H+ [extracellular space] <=> D-Galacturonate [cytosol] + H+ [cytosol]

26. D-gluconate transport via proton symport, reversible
   D-Gluconate [extracellular space] + H+ [extracellular space] <=> D-Gluconate [cytosol] + H+ [cytosol]

27. L glutamate transport via proton symport  reversible
   L-Glutamate [extracellular space] + H+ [extracellular space] <=> L-Glutamate [cytosol] + H+ [cytosol]
   Genes: WP_061921689.1 or WP_061921889.1

28. Na+/glutamate symport
   L-Glutamate [extracellular space] + Sodium [extracellular space] => L-Glutamate [cytosol] + Sodium [cytosol]
   Genes: WP_061921689.1

29. Glycine betaine transport via proton symport, reversible
   Glycine betaine [extracellular space] + H+ [extracellular space] <=> Glycine betaine [cytosol] + H+ [cytosol]

30. Mercury transport
   Hg2+ [extracellular space] <=> Hg2+ [cytosol]

31. L histidine reversible transport via proton symport
   H+ [extracellular space] + L-Histidine [extracellular space] <=> H+ [cytosol] + L-Histidine [cytosol]
   Genes: WP_061921491.1

32. L-leucine transport in via sodium symport
   L-Leucine [periplasm] + Sodium [periplasm] <=> L-Leucine [cytosol] + Sodium [cytosol]

33. L malate reversible transport via proton symport
   H+ [extracellular space] + L-Malate [extracellular space] <=> H+ [cytosol] + L-Malate [cytosol]
   Genes: WP_061921689.1

34. MAN1P transport inout via proton symport
   H+ [extracellular space] + D-Mannose 1-phosphate [extracellular space] <=> H+ [cytosol] + D-Mannose 1-phosphate [cytosol]

35. Magnesium transport in/out via permease (no H+)
   Magnesium [extracellular space] => Magnesium [cytosol]
   Genes: WP_061921826.1 or WP_061925101.1

36. Sodium proton antiporter (H:NA is 2)
   Sodium [cytosol] + 2 H+ [extracellular space] => 2 H+ [cytosol] + Sodium [extracellular space]
   Genes: WP_083440137.1

37. O-antigen unit (O5) translocase
   H+ [periplasm] + Undecaprenyl diphosphate galactose-rhamnose-mannose-abequose-acetyl [cytosol] => H+ [cytosol] + Undecaprenyl diphosphate galactose-rhamnose-mannose-abequose-acetyl [periplasm]

38. O-antigen unit (O5) translocase
   Undecaprenyl diphosphate galactose-rhamnose-mannose-abequose-acetyl [periplasm] => Undecaprenyl diphosphate galactose-rhamnose-mannose-abequose-acetyl [extracellular space]

39. Pdima translocase
   Phthiocerol dimycocerosate A (Mtb) [cytosol] => Phthiocerol dimycocerosate A (Mtb) [extracellular space]

40. Phosphate transport via ABC system, EC 3.6.3.27
   ATP [cytosol] + H2O [cytosol] + Phosphate [extracellular space] => ADP [cytosol] + H+ [cytosol] + 2 Phosphate [cytosol]
   Genes: WP_061927734.1

41. Nicotinamide riboside transport into periplasm
   N Ribosylnicotinamide C11H15N2O5 [extracellular space] => N Ribosylnicotinamide C11H15N2O5 [periplasm]

42. Nicotinamide riboside transport
   N Ribosylnicotinamide C11H15N2O5 [periplasm] => N Ribosylnicotinamide C11H15N2O5 [cytosol]
   Genes: WP_061927454.1

43. Sulfate transport in via proton symport
   H+ [extracellular space] + Sulfate [extracellular space] => H+ [cytosol] + Sulfate [cytosol]
   Genes: WP_061926297.1 or WP_061927246.1 or WP_061927679.1

44. Sulfur diffusion
   Sulfur [extracellular space] <=> Sulfur [cytosol]
   Genes: none (spontaneous)

45. Thymidine transport in via proton symport
   H+ [extracellular space] + Thymidine [extracellular space] => H+ [cytosol] + Thymidine [cytosol]
   Genes: WP_061926446.1

46. Thymine transport inout via proton symport
   H+ [extracellular space] + Thymine [extracellular space] <=> H+ [cytosol] + Thymine [cytosol]

47. Citrate transport in via Zn complex
   Citrate [extracellular space] + H+ [extracellular space] + Zinc [extracellular space] => Citrate [cytosol] + H+ [cytosol] + Zinc [cytosol]

48. Zinc transport out via antiport
   Zinc [cytosol] + H+ [extracellular space] + Potassium [extracellular space] => H+ [cytosol] + Potassium [cytosol] + Zinc [extracellular space]
   Genes: WP_061926042.1

49. Copper transport via ABC system, EC 3.6.3.4
   ATP [cytosol] + H2O [cytosol] + Cu2+ [extracellular space] => ADP [cytosol] + Cu2+ [cytosol] + H+ [cytosol] + Phosphate [cytosol]
   Genes: WP_083440188.1

50. Copper export via ATPase, EC 3.6.3.4
   ATP [cytosol] + Cu2+ [cytosol] + H2O [cytosol] => ADP [cytosol] + H+ [cytosol] + Phosphate [cytosol] + Cu2+ [extracellular space]
   Genes: WP_061921378.1 or WP_083440188.1

Genes: WP_061922161.1, WP_061921889.1, WP_083440011.1, WP_061926042.1, WP_083440188.1, WP_061921378.1, WP_061926446.1, WP_061926414.1, WP_061925717.1, WP_061926963.1, WP_061921689.1, WP_061926830.1, WP_061921491.1, WP_061921826.1, WP_061925101.1, WP_083440137.1, WP_061927734.1, WP_061927454.1, WP_061926297.1, WP_061927246.1, WP_061927679.1

Subsystem: Transport